One subsystem of Path2Models BMID000000141553, a genome-scale metabolic model of Thioalkalivibrio sp. (strain K90mix): 6 reactions and 5 genes.
The model assigns no subsystems; reactions are grouped by the KEGG pathway of their KEGG reaction, so a group may be only a fragment of its pathway. Arrows are two-way because the pipeline did not curate directions.

1. Hydrogen selenide:NADP+ oxidoreductase, EC 1.8.1.2, 1.8.1.9
   2 H(+) + 3 H2O + 3 NADP(+) + hydrogen selenide <=> 5 H(+) + selenous acid + 3 NADPH  (intracellular)
   Genes: TK90_1443

2. R09367
   H(+) + selenous acid + 4 glutathione <=> glutathione disulfide(2-) + 3 H2O + selenodiglutathione(2-)  (intracellular)

3. ATP:selenate adenylyltransferase, EC 2.7.7.4
   2 H(+) + selenic acid + ATP <=> 2 H(+) + diphosphate(3-) + adenosine 5'-phosphoselenate  (intracellular)
   Genes: TK90_0062 or MetaCyc_GH8D_62_MONOMER

4. Selenomethionine:tRNAMet ligase (AMP-forming), EC 6.1.1.10
   diphosphate(3-) + AMP + Sem-tRNA(Met) <=> L-selenomethionine + ATP + tRNA(Met)  (intracellular)
   Genes: TK90_1787

5. 5-methyltetrahydropteroyltri-L-glutamate:L-selenohomocysteine Se-methyltransferase, EC 2.1.1.13, 2.1.1.14
   5 H(+) + L-selenomethionine + tetrahydropteroyltri-L-glutamate(4-) <=> 5 H(+) + selenohomocysteine + 5-methyltetrahydropteroyltri-L-glutamate(4-)  (intracellular)
   Genes: TK90_0182

6. methaneselenol:NADP+ oxidoreductase, EC 1.8.1.9
   2 H2O + 2 NADP(+) + methylselenol <=> 2 H(+) + Methylselenic acid + 2 NADPH  (intracellular)
   Genes: TK90_1443

Genes: TK90_1443, TK90_1787, TK90_0062, MetaCyc_GH8D_62_MONOMER, TK90_0182

Subsystem: Selenocompound metabolism